Paraburkholderia_fungorum_MAG_07__testmultiplegenomes_RAST_fbamodel_SEED_model (TheMEMOLab/SalmonMicrobialGenomeAtlas_SMGA): Reactions with no subsystem (part 2 of 4)
Organism: Paraburkholderia fungorum
346 reactions and 331 genes.

88. Phosphatidylserine syntase (n-C12:0), EC 2.7.8.8
   L-Serine + CDP-1,2-didodecanoylglycerol → CMP + 2 H+ + phosphatidylserine didodecanoyl  (cytosol_0)
   Genes: Paraburkholderia_fungorum_MAG_07__testmultiplegenomes.RAST.CDS.8177

89. Phosphatidylserine decarboxylase (n-C12:0), EC 4.1.1.65
   2 H+ + phosphatidylserine didodecanoyl → CO2 + phosphatidylethanolamine didodecanoyl  (cytosol_0)
   Genes: Paraburkholderia_fungorum_MAG_07__testmultiplegenomes.RAST.CDS.8178

90. isopentadecanoyl-CDPdiacylglycerol-serine O-phosphatidyltransferase, EC 2.7.8.8
   L-Serine + CDP-1,2-diisopentadecanoylglycerol → CMP + 2 H+ + Diisopentadecanoylphosphatidylserine  (cytosol_0)
   Genes: Paraburkholderia_fungorum_MAG_07__testmultiplegenomes.RAST.CDS.8177

91. isopentadecanoyl-phosphatidylserine decarboxylase, EC 4.1.1.65
   2 H+ + Diisopentadecanoylphosphatidylserine → CO2 + Diisopentadecanoylphosphatidylethanolamine  (cytosol_0)
   Genes: Paraburkholderia_fungorum_MAG_07__testmultiplegenomes.RAST.CDS.8178

92. isoheptadecanoyl-CDPdiacylglycerol-serine O-phosphatidyltransferase, EC 2.7.8.8
   L-Serine + CDP-1,2-diisoheptadecanoylglycerol → CMP + 2 H+ + Diisoheptadecanoylphosphatidylserine  (cytosol_0)
   Genes: Paraburkholderia_fungorum_MAG_07__testmultiplegenomes.RAST.CDS.8177

93. isoheptadecanoyl-phosphatidylserine decarboxylase, EC 4.1.1.65
   2 H+ + Diisoheptadecanoylphosphatidylserine → CO2 + Diisoheptadecanoylphosphatidylethanolamine  (cytosol_0)
   Genes: Paraburkholderia_fungorum_MAG_07__testmultiplegenomes.RAST.CDS.8178

94. Phosphatidylserine syntase (n-C18:1), EC 2.7.8.8
   L-Serine + CDP-1,2-dioctadec-11-enoylglycerol → CMP + 2 H+ + phosphatidylserine dioctadec-11-enoyl  (cytosol_0)
   Genes: Paraburkholderia_fungorum_MAG_07__testmultiplegenomes.RAST.CDS.8177

95. Phosphatidylserine decarboxylase (n-C18:1), EC 4.1.1.65
   2 H+ + phosphatidylserine dioctadec-11-enoyl → CO2 + phosphatidylethanolamine dioctadec-11-enoyl  (cytosol_0)
   Genes: Paraburkholderia_fungorum_MAG_07__testmultiplegenomes.RAST.CDS.8178

96. Phosphatidylserine syntase (n-C14:1), EC 2.7.8.8
   L-Serine + CDP-1,2-ditetradec-7-enoylglycerol → CMP + 2 H+ + phosphatidylserine ditetradec-7-enoyl  (cytosol_0)
   Genes: Paraburkholderia_fungorum_MAG_07__testmultiplegenomes.RAST.CDS.8177

97. Phosphatidylserine decarboxylase (n-C14:1), EC 4.1.1.65
   2 H+ + phosphatidylserine ditetradec-7-enoyl → CO2 + phosphatidylethanolamine ditetradec-7-enoyl  (cytosol_0)
   Genes: Paraburkholderia_fungorum_MAG_07__testmultiplegenomes.RAST.CDS.8178

98. Phosphatidylserine syntase (n-C16:0), EC 2.7.8.8
   L-Serine + CDP-1,2-dihexadecanoylglycerol → CMP + 2 H+ + phosphatidylserine dihexadecanoyl  (cytosol_0)
   Genes: Paraburkholderia_fungorum_MAG_07__testmultiplegenomes.RAST.CDS.8177

99. Phosphatidylserine decarboxylase (n-C16:0), EC 4.1.1.65
   2 H+ + phosphatidylserine dihexadecanoyl → CO2 + phosphatidylethanolamine dihexadecanoyl  (cytosol_0)
   Genes: Paraburkholderia_fungorum_MAG_07__testmultiplegenomes.RAST.CDS.8178

100. anteisoheptadecanoyl-CDPdiacylglycerol:sn-glycerol-3-phosphate 3-phosphatidyltransferase, EC 2.7.8.5
   Glycerol-3-phosphate + CDP-1,2-dianteisoheptadecanoylglycerol ⇌ CMP + Dianteisoheptadecanoylphosphatidylglycerophosphate  (cytosol_0)
   Genes: Paraburkholderia_fungorum_MAG_07__testmultiplegenomes.RAST.CDS.6682

101. anteisoheptadecanoyl-Phosphatidylglycerophosphate phosphohydrolase, EC 3.1.3.27
   H2O + Dianteisoheptadecanoylphosphatidylglycerophosphate → Phosphate + H+ + Dianteisoheptadecanoylphosphatidylglycerol  (cytosol_0)
   Genes: Paraburkholderia_fungorum_MAG_07__testmultiplegenomes.RAST.CDS.6296

102. Phosphatidylglycerol synthase (n-C14:0), EC 2.7.8.5
   Glycerol-3-phosphate + CDP-1,2-ditetradecanoylglycerol ⇌ CMP + Phosphatidylglycerophosphate ditetradecanoyl  (cytosol_0)
   Genes: Paraburkholderia_fungorum_MAG_07__testmultiplegenomes.RAST.CDS.6682

103. phosphatidylglycerol phosphate phosphatase (n-C14:0), EC 3.1.3.27
   H2O + Phosphatidylglycerophosphate ditetradecanoyl → Phosphate + H+ + Phosphatidylglycerol ditetradecanoyl  (cytosol_0)
   Genes: Paraburkholderia_fungorum_MAG_07__testmultiplegenomes.RAST.CDS.6296

104. isoheptadecanoyl-CDPdiacylglycerol:sn-glycerol-3-phosphate 3-phosphatidyltransferase, EC 2.7.8.5
   Glycerol-3-phosphate + CDP-1,2-diisoheptadecanoylglycerol ⇌ CMP + Diisoheptadecanoylphosphatidylglycerophosphate  (cytosol_0)
   Genes: Paraburkholderia_fungorum_MAG_07__testmultiplegenomes.RAST.CDS.6682

105. isoheptadecanoyl-Phosphatidylglycerophosphate phosphohydrolase, EC 3.1.3.27
   H2O + Diisoheptadecanoylphosphatidylglycerophosphate → Phosphate + H+ + Diisoheptadecanoylphosphatidylglycerol  (cytosol_0)
   Genes: Paraburkholderia_fungorum_MAG_07__testmultiplegenomes.RAST.CDS.6296

106. Lysophospholipase L1 (2-acylglycerophosphotidate, n-C16:1) (periplasm), EC 3.1.1.5
   H2O + 1-hexadec-9-enoyl-sn-glycerol 3-phosphate ⇌ 2 H+ + Glycerol-3-phosphate + hexadecenoate  (cytosol_0)
   Genes: Paraburkholderia_fungorum_MAG_07__testmultiplegenomes.RAST.CDS.9319

107. isotetradecanoyl-CDPdiacylglycerol:sn-glycerol-3-phosphate 3-phosphatidyltransferase, EC 2.7.8.5
   Glycerol-3-phosphate + CDP-1,2-diisotetradecanoylglycerol ⇌ CMP + Diisotetradecanoylphosphatidylglycerophosphate  (cytosol_0)
   Genes: Paraburkholderia_fungorum_MAG_07__testmultiplegenomes.RAST.CDS.6682

108. isotetradecanoyl-Phosphatidylglycerophosphate phosphohydrolase, EC 3.1.3.27
   H2O + Diisotetradecanoylphosphatidylglycerophosphate → Phosphate + H+ + Diisotetradecanoylphosphatidylglycerol  (cytosol_0)
   Genes: Paraburkholderia_fungorum_MAG_07__testmultiplegenomes.RAST.CDS.6296

109. Lysophospholipase L1 (2-acylglycerophosphotidate, n-C14:0) (periplasm), EC 3.1.1.5
   H2O + 1-tetradecanoyl-sn-glycerol 3-phosphate ⇌ H+ + Glycerol-3-phosphate + Myristic acid  (cytosol_0)
   Genes: Paraburkholderia_fungorum_MAG_07__testmultiplegenomes.RAST.CDS.9319

110. Phosphatidylglycerol synthase (n-C12:0), EC 2.7.8.5
   Glycerol-3-phosphate + CDP-1,2-didodecanoylglycerol ⇌ CMP + Phosphatidylglycerophosphate didodecanoyl  (cytosol_0)
   Genes: Paraburkholderia_fungorum_MAG_07__testmultiplegenomes.RAST.CDS.6682

111. phosphatidylglycerol phosphate phosphatase (n-C14:0), EC 3.1.3.27
   H2O + Phosphatidylglycerophosphate didodecanoyl → Phosphate + H+ + Phosphatidylglycerol didodecanoyl  (cytosol_0)
   Genes: Paraburkholderia_fungorum_MAG_07__testmultiplegenomes.RAST.CDS.6296

112. Phosphatidylglycerol synthase (n-C16:1), EC 2.7.8.5
   Glycerol-3-phosphate + CDP-1,2-dihexadec-9-enoylglycerol ⇌ CMP + Phosphatidylglycerophosphate dihexadec-9-enoyl  (cytosol_0)
   Genes: Paraburkholderia_fungorum_MAG_07__testmultiplegenomes.RAST.CDS.6682

113. phosphatidylglycerol phosphate phosphatase (n-C16:1), EC 3.1.3.27
   H2O + Phosphatidylglycerophosphate dihexadec-9-enoyl → Phosphate + H+ + Phosphatidylglycerol dihexadec-9-enoyl  (cytosol_0)
   Genes: Paraburkholderia_fungorum_MAG_07__testmultiplegenomes.RAST.CDS.6296

114. Lysophospholipase L2 (2-acylglycerophosphoethanolamine, n-C14:0), EC 3.1.1.5
   H2O + 2-Acyl-sn-glycero-3-phosphoethanolamine tetradecanoyl ⇌ H+ + Glycerophosphoethanolamine + Myristic acid  (cytosol_0)
   Genes: Paraburkholderia_fungorum_MAG_07__testmultiplegenomes.RAST.CDS.9319

115. Lysophospholipase L1 (2-acylglycerophosphoethanolamine, n-C16:1) (periplasm), EC 3.1.1.5
   H2O + 1-Acyl-sn-glycero-3-phosphoethanolamine hexadec-9-enoyl ⇌ H+ + Glycerophosphoethanolamine + hexadecenoate  (cytosol_0)
   Genes: Paraburkholderia_fungorum_MAG_07__testmultiplegenomes.RAST.CDS.9319

116. Lysophospholipase L2 (2-acylglycerophosphoethanolamine, n-C12:0), EC 3.1.1.5
   H2O + 2-Acyl-sn-glycero-3-phosphoethanolamine dodecanoyl ⇌ H+ + Glycerophosphoethanolamine + ddca  (cytosol_0)
   Genes: Paraburkholderia_fungorum_MAG_07__testmultiplegenomes.RAST.CDS.9319

117. Lysophospholipase L2 (2-acylglycerophosphoethanolamine, n-C18:1), EC 3.1.1.5
   H2O + 2-Acyl-sn-glycero-3-phosphoethanolamine octadec-11-enoyl ⇌ H+ + Glycerophosphoethanolamine + octadecenoate  (cytosol_0)
   Genes: Paraburkholderia_fungorum_MAG_07__testmultiplegenomes.RAST.CDS.9319

118. Lysophospholipase L2 (2-acylglycerophosphoethanolamine, n-C18:0), EC 3.1.1.5
   H2O + 2-Acyl-sn-glycero-3-phosphoethanolamine (n-C18:0) ⇌ H+ + Glycerophosphoethanolamine + ocdca  (cytosol_0)
   Genes: Paraburkholderia_fungorum_MAG_07__testmultiplegenomes.RAST.CDS.9319

119. Lysophospholipase L1 (2-acylglycerophosphoethanolamine, n-C14:0) (periplasm), EC 3.1.1.5
   H2O + 1-Acyl-sn-glycero-3-phosphoethanolamine tetradecanoyl ⇌ H+ + Glycerophosphoethanolamine + Myristic acid  (cytosol_0)
   Genes: Paraburkholderia_fungorum_MAG_07__testmultiplegenomes.RAST.CDS.9319

120. Lysophospholipase L1 (2-acylglycerophosphoethanolamine, n-C12:0) (periplasm), EC 3.1.1.5
   H2O + 1-Acyl-sn-glycero-3-phosphoethanolamine dodecanoyl ⇌ H+ + Glycerophosphoethanolamine + ddca  (cytosol_0)
   Genes: Paraburkholderia_fungorum_MAG_07__testmultiplegenomes.RAST.CDS.9319

121. Lysophospholipase L1 (2-acylglycerophosphoethanolamine, n-C16:0) (periplasm), EC 3.1.1.5
   H2O + 1-Acyl-sn-glycero-3-phosphoethanolamine hexadecanoyl ⇌ H+ + Palmitate + Glycerophosphoethanolamine  (cytosol_0)
   Genes: Paraburkholderia_fungorum_MAG_07__testmultiplegenomes.RAST.CDS.9319

122. Lysophospholipase L1 (2-acylglycerophosphoglycerol, n-C16:0) (periplasm), EC 3.1.1.5
   H2O + 1-Acyl-sn-glycero-3-phosphoglycerol hexadecanoyl ⇌ H+ + Palmitate + Glycerophosphoglycerol  (cytosol_0)
   Genes: Paraburkholderia_fungorum_MAG_07__testmultiplegenomes.RAST.CDS.9319

123. Lysophospholipase L2 (2-acylglycerophosphoglycerol, n-C16:0), EC 3.1.1.5
   H2O + 2-Acyl-sn-glycero-3-phosphoglycerol hexadecanoyl ⇌ H+ + Palmitate + Glycerophosphoglycerol  (cytosol_0)
   Genes: Paraburkholderia_fungorum_MAG_07__testmultiplegenomes.RAST.CDS.9319

124. Glycerophosphodiester phosphodiesterase (Glycerophosphoglycerol), EC 3.1.4.46
   H2O + Glycerophosphoglycerol → H+ + Glycerol-3-phosphate + Glycerol  (cytosol_0)
   Genes: Paraburkholderia_fungorum_MAG_07__testmultiplegenomes.RAST.CDS.5832

125. Lysophospholipase L1 (2-acylglycerophosphoglycerol, n-C16:1) (periplasm), EC 3.1.1.5
   H2O + 1-Acyl-sn-glycero-3-phosphoglycerol hexadec-9-enoyl ⇌ H+ + Glycerophosphoglycerol + hexadecenoate  (cytosol_0)
   Genes: Paraburkholderia_fungorum_MAG_07__testmultiplegenomes.RAST.CDS.9319

126. Lysophospholipase L2 (2-acylglycerophosphoglycerol, n-C12:0), EC 3.1.1.5
   H2O + 2-Acyl-sn-glycero-3-phosphoglycerol dodecanoyl ⇌ H+ + ddca + Glycerophosphoglycerol  (cytosol_0)
   Genes: Paraburkholderia_fungorum_MAG_07__testmultiplegenomes.RAST.CDS.9319

127. Lysophospholipase L1 (2-acylglycerophosphoglycerol, n-C12:0) (periplasm), EC 3.1.1.5
   H2O + 1-Acyl-sn-glycero-3-phosphoglycerol dodecanoyl ⇌ H+ + ddca + Glycerophosphoglycerol  (cytosol_0)
   Genes: Paraburkholderia_fungorum_MAG_07__testmultiplegenomes.RAST.CDS.9319

128. Lysophospholipase L1 (2-acylglycerophosphoglycerol, n-C18:0) (periplasm), EC 3.1.1.5
   H2O + 1-Acyl-sn-glycero-3-phosphoglycerol octadecanoyl ⇌ H+ + ocdca + Glycerophosphoglycerol  (cytosol_0)
   Genes: Paraburkholderia_fungorum_MAG_07__testmultiplegenomes.RAST.CDS.9319

129. 2-acyl-glycerophospho-ethanolamine acyltransferase (n-C18:0), EC 2.3.1.40
   ATP + ocdca + 2-Acyl-sn-glycero-3-phosphoethanolamine (n-C18:0) → PPi + AMP + H+ + phosphatidylethanolamine dioctadecanoyl  (cytosol_0)
   Genes: Paraburkholderia_fungorum_MAG_07__testmultiplegenomes.RAST.CDS.4249

130. 2-acyl-glycerophospho-glycerol acyltransferase (n-C18:0), EC 2.3.1.40
   ATP + ocdca + 2-Acyl-sn-glycero-3-phosphoglycerol octadecanoyl → PPi + AMP + H+ + Phosphatidylglycerol dioctadecanoyl  (cytosol_0)
   Genes: Paraburkholderia_fungorum_MAG_07__testmultiplegenomes.RAST.CDS.4249

131. Phospholipase A1 (phosphatidate, n-C18:0) (periplasm), EC 3.1.1.32
   H2O + 1,2-dioctadecanoyl-sn-glycerol 3-phosphate ⇌ H+ + ocdca + 2-octadecanoyl-sn-glycerol 3-phosphate  (cytosol_0)
   Genes: Paraburkholderia_fungorum_MAG_07__testmultiplegenomes.RAST.CDS.1985

132. Lysophospholipase L2 (2-acylglycerophosphoglycerol, n-C18:0), EC 3.1.1.5
   H2O + 2-Acyl-sn-glycero-3-phosphoglycerol octadecanoyl ⇌ H+ + ocdca + Glycerophosphoglycerol  (cytosol_0)
   Genes: Paraburkholderia_fungorum_MAG_07__testmultiplegenomes.RAST.CDS.9319

133. Lysophospholipase L1 (2-acylglycerophosphoglycerol, n-C14:1) (periplasm), EC 3.1.1.5
   H2O + 1-Acyl-sn-glycero-3-phosphoglycerol tetradec-7-enoyl ⇌ H+ + Glycerophosphoglycerol + tetradecenoate  (cytosol_0)
   Genes: Paraburkholderia_fungorum_MAG_07__testmultiplegenomes.RAST.CDS.9319

134. Lysophospholipase L2 (2-acylglycerophosphoglycerol, n-C14:0), EC 3.1.1.5
   H2O + 2-Acyl-sn-glycero-3-phosphoglycerol tetradecanoyl ⇌ H+ + Glycerophosphoglycerol + Myristic acid  (cytosol_0)
   Genes: Paraburkholderia_fungorum_MAG_07__testmultiplegenomes.RAST.CDS.9319

135. Lysophospholipase L2 (2-acylglycerophosphoglycerol, n-C18:1), EC 3.1.1.5
   H2O + 2-Acyl-sn-glycero-3-phosphoglycerol octadec-11-enoyl ⇌ H+ + Glycerophosphoglycerol + octadecenoate  (cytosol_0)
   Genes: Paraburkholderia_fungorum_MAG_07__testmultiplegenomes.RAST.CDS.9319

136. Lysophospholipase L1 (2-acylglycerophosphoglycerol, n-C14:0) (periplasm), EC 3.1.1.5
   H2O + 1-Acyl-sn-glycero-3-phosphoglycerol tetradecanoyl ⇌ H+ + Glycerophosphoglycerol + Myristic acid  (cytosol_0)
   Genes: Paraburkholderia_fungorum_MAG_07__testmultiplegenomes.RAST.CDS.9319

137. Lysophospholipase L1 (2-acylglycerophosphoglycerol, n-C18:1) (periplasm), EC 3.1.1.5
   H2O + 1-Acyl-sn-glycero-3-phosphoglycerol octadec-11-enoyl ⇌ H+ + Glycerophosphoglycerol + octadecenoate  (cytosol_0)
   Genes: Paraburkholderia_fungorum_MAG_07__testmultiplegenomes.RAST.CDS.9319

138. Lysophospholipase L2 (2-acylglycerophosphoglycerol, n-C16:1), EC 3.1.1.5
   H2O + 2-Acyl-sn-glycero-3-phosphoglycerol hexadec-9-enoyl ⇌ H+ + Glycerophosphoglycerol + hexadecenoate  (cytosol_0)
   Genes: Paraburkholderia_fungorum_MAG_07__testmultiplegenomes.RAST.CDS.9319

139. 2-acyl-glycerophospho-glycerol acyltransferase (n-C16:1), EC 2.3.1.40
   ATP + hexadecenoate + 2-Acyl-sn-glycero-3-phosphoglycerol hexadec-9-enoyl → PPi + AMP + H+ + Phosphatidylglycerol dihexadec-9-enoyl  (cytosol_0)
   Genes: Paraburkholderia_fungorum_MAG_07__testmultiplegenomes.RAST.CDS.4249

140. fatty-acid--CoA ligase (hexadecenoate), peroxisomal
   ATP + CoA + hexadecenoate → PPi + AMP + Hexadecenoyl-CoA  (cytosol_0)
   Genes: Paraburkholderia_fungorum_MAG_07__testmultiplegenomes.RAST.CDS.5997 or Paraburkholderia_fungorum_MAG_07__testmultiplegenomes.RAST.CDS.1622 or Paraburkholderia_fungorum_MAG_07__testmultiplegenomes.RAST.CDS.2510 or Paraburkholderia_fungorum_MAG_07__testmultiplegenomes.RAST.CDS.1330 or Paraburkholderia_fungorum_MAG_07__testmultiplegenomes.RAST.CDS.5449 or Paraburkholderia_fungorum_MAG_07__testmultiplegenomes.RAST.CDS.6209 or Paraburkholderia_fungorum_MAG_07__testmultiplegenomes.RAST.CDS.1547 or Paraburkholderia_fungorum_MAG_07__testmultiplegenomes.RAST.CDS.1376 or Paraburkholderia_fungorum_MAG_07__testmultiplegenomes.RAST.CDS.3369 or Paraburkholderia_fungorum_MAG_07__testmultiplegenomes.RAST.CDS.2037 or Paraburkholderia_fungorum_MAG_07__testmultiplegenomes.RAST.CDS.7240 or Paraburkholderia_fungorum_MAG_07__testmultiplegenomes.RAST.CDS.4109 or Paraburkholderia_fungorum_MAG_07__testmultiplegenomes.RAST.CDS.6978 or Paraburkholderia_fungorum_MAG_07__testmultiplegenomes.RAST.CDS.2776 or Paraburkholderia_fungorum_MAG_07__testmultiplegenomes.RAST.CDS.5453 or Paraburkholderia_fungorum_MAG_07__testmultiplegenomes.RAST.CDS.3670 or Paraburkholderia_fungorum_MAG_07__testmultiplegenomes.RAST.CDS.5174 or Paraburkholderia_fungorum_MAG_07__testmultiplegenomes.RAST.CDS.4712 or Paraburkholderia_fungorum_MAG_07__testmultiplegenomes.RAST.CDS.5443

141. Lysophospholipase L2 (2-acylglycerophosphoethanolamine, n-C16:1), EC 3.1.1.5
   H2O + 2-Acyl-sn-glycero-3-phosphoethanolamine hexadec-9-enoyl ⇌ H+ + Glycerophosphoethanolamine + hexadecenoate  (cytosol_0)
   Genes: Paraburkholderia_fungorum_MAG_07__testmultiplegenomes.RAST.CDS.9319

142. Lysophospholipase L1 (2-acylglycerophosphoethanolamine, n-C14:1) (periplasm), EC 3.1.1.5
   H2O + 1-Acyl-sn-glycero-3-phosphoethanolamine tetradec-7-enoyl ⇌ H+ + Glycerophosphoethanolamine + tetradecenoate  (cytosol_0)
   Genes: Paraburkholderia_fungorum_MAG_07__testmultiplegenomes.RAST.CDS.9319

143. 2-acyl-glycerophospho-ethanolamine acyltransferase (n-C14:1), EC 2.3.1.40
   ATP + tetradecenoate + 2-Acyl-sn-glycero-3-phosphoethanolamine tetradec-7-enoyl → PPi + AMP + H+ + phosphatidylethanolamine ditetradec-7-enoyl  (cytosol_0)
   Genes: Paraburkholderia_fungorum_MAG_07__testmultiplegenomes.RAST.CDS.4249

144. 2-acyl-glycerophospho-glycerol acyltransferase (n-C18:1), EC 2.3.1.40
   ATP + octadecenoate + 2-Acyl-sn-glycero-3-phosphoglycerol octadec-11-enoyl → PPi + AMP + H+ + Phosphatidylglycerol dioctadec-11-enoyl  (cytosol_0)
   Genes: Paraburkholderia_fungorum_MAG_07__testmultiplegenomes.RAST.CDS.4249

145. 2-acyl-glycerophospho-ethanolamine acyltransferase (n-C18:1), EC 2.3.1.40
   ATP + octadecenoate + 2-Acyl-sn-glycero-3-phosphoethanolamine octadec-11-enoyl → PPi + AMP + H+ + phosphatidylethanolamine dioctadec-11-enoyl  (cytosol_0)
   Genes: Paraburkholderia_fungorum_MAG_07__testmultiplegenomes.RAST.CDS.4249

146. fatty-acid--CoA ligase (octadecenoate)
   ATP + CoA + octadecenoate → PPi + AMP + Octadecenoyl-CoA  (cytosol_0)
   Genes: Paraburkholderia_fungorum_MAG_07__testmultiplegenomes.RAST.CDS.4712 or Paraburkholderia_fungorum_MAG_07__testmultiplegenomes.RAST.CDS.5443 or Paraburkholderia_fungorum_MAG_07__testmultiplegenomes.RAST.CDS.5174 or Paraburkholderia_fungorum_MAG_07__testmultiplegenomes.RAST.CDS.3670 or Paraburkholderia_fungorum_MAG_07__testmultiplegenomes.RAST.CDS.2776 or Paraburkholderia_fungorum_MAG_07__testmultiplegenomes.RAST.CDS.5453 or Paraburkholderia_fungorum_MAG_07__testmultiplegenomes.RAST.CDS.6978 or Paraburkholderia_fungorum_MAG_07__testmultiplegenomes.RAST.CDS.7240 or Paraburkholderia_fungorum_MAG_07__testmultiplegenomes.RAST.CDS.4109 or Paraburkholderia_fungorum_MAG_07__testmultiplegenomes.RAST.CDS.2037 or Paraburkholderia_fungorum_MAG_07__testmultiplegenomes.RAST.CDS.3369 or Paraburkholderia_fungorum_MAG_07__testmultiplegenomes.RAST.CDS.1376 or Paraburkholderia_fungorum_MAG_07__testmultiplegenomes.RAST.CDS.1547 or Paraburkholderia_fungorum_MAG_07__testmultiplegenomes.RAST.CDS.6209 or Paraburkholderia_fungorum_MAG_07__testmultiplegenomes.RAST.CDS.2510 or Paraburkholderia_fungorum_MAG_07__testmultiplegenomes.RAST.CDS.1330 or Paraburkholderia_fungorum_MAG_07__testmultiplegenomes.RAST.CDS.5449 or Paraburkholderia_fungorum_MAG_07__testmultiplegenomes.RAST.CDS.5997 or Paraburkholderia_fungorum_MAG_07__testmultiplegenomes.RAST.CDS.1622

147. DNA replication
   → DNA replication  (cytosol_0)
   Genes: (Paraburkholderia_fungorum_MAG_07__testmultiplegenomes.RAST.CDS.6665 or Paraburkholderia_fungorum_MAG_07__testmultiplegenomes.RAST.CDS.9232) or (Paraburkholderia_fungorum_MAG_07__testmultiplegenomes.RAST.CDS.2781 and Paraburkholderia_fungorum_MAG_07__testmultiplegenomes.RAST.CDS.356 and Paraburkholderia_fungorum_MAG_07__testmultiplegenomes.RAST.CDS.6319 and Paraburkholderia_fungorum_MAG_07__testmultiplegenomes.RAST.CDS.918 and Paraburkholderia_fungorum_MAG_07__testmultiplegenomes.RAST.CDS.919 and Paraburkholderia_fungorum_MAG_07__testmultiplegenomes.RAST.CDS.5731 and Paraburkholderia_fungorum_MAG_07__testmultiplegenomes.RAST.CDS.8036 and Paraburkholderia_fungorum_MAG_07__testmultiplegenomes.RAST.CDS.917 and Paraburkholderia_fungorum_MAG_07__testmultiplegenomes.RAST.CDS.2182 and Paraburkholderia_fungorum_MAG_07__testmultiplegenomes.RAST.CDS.8884 and Paraburkholderia_fungorum_MAG_07__testmultiplegenomes.RAST.CDS.1670 and Paraburkholderia_fungorum_MAG_07__testmultiplegenomes.RAST.CDS.8247 and Paraburkholderia_fungorum_MAG_07__testmultiplegenomes.RAST.CDS.9297 and Paraburkholderia_fungorum_MAG_07__testmultiplegenomes.RAST.CDS.7473) or Paraburkholderia_fungorum_MAG_07__testmultiplegenomes.RAST.CDS.9201 or Paraburkholderia_fungorum_MAG_07__testmultiplegenomes.RAST.CDS.8912 or Paraburkholderia_fungorum_MAG_07__testmultiplegenomes.RAST.CDS.2380

148. aminopeptidase, EC 3.4.13.18
   H2O + gly-asp-L ⇌ Glycine + L-Aspartate  (cytosol_0)
   Genes: (Paraburkholderia_fungorum_MAG_07__testmultiplegenomes.RAST.CDS.578 or Paraburkholderia_fungorum_MAG_07__testmultiplegenomes.RAST.CDS.2173) or Paraburkholderia_fungorum_MAG_07__testmultiplegenomes.RAST.CDS.7070 or Paraburkholderia_fungorum_MAG_07__testmultiplegenomes.RAST.CDS.821 or Paraburkholderia_fungorum_MAG_07__testmultiplegenomes.RAST.CDS.9243 or Paraburkholderia_fungorum_MAG_07__testmultiplegenomes.RAST.CDS.8913 or Paraburkholderia_fungorum_MAG_07__testmultiplegenomes.RAST.CDS.7070

149. Gly-Phe aminopeptidase, EC 3.4.11.2
   H2O + Gly-Phe ⇌ Glycine + L-Phenylalanine  (cytosol_0)
   Genes: (Paraburkholderia_fungorum_MAG_07__testmultiplegenomes.RAST.CDS.578 or Paraburkholderia_fungorum_MAG_07__testmultiplegenomes.RAST.CDS.2173) or Paraburkholderia_fungorum_MAG_07__testmultiplegenomes.RAST.CDS.7070 or Paraburkholderia_fungorum_MAG_07__testmultiplegenomes.RAST.CDS.821 or Paraburkholderia_fungorum_MAG_07__testmultiplegenomes.RAST.CDS.9243 or Paraburkholderia_fungorum_MAG_07__testmultiplegenomes.RAST.CDS.8913 or Paraburkholderia_fungorum_MAG_07__testmultiplegenomes.RAST.CDS.7070

150. aminopeptidase, EC 3.4.13.18
   H2O + L-alanylglycine ⇌ Glycine + L-Alanine  (cytosol_0)
   Genes: (Paraburkholderia_fungorum_MAG_07__testmultiplegenomes.RAST.CDS.2173 or Paraburkholderia_fungorum_MAG_07__testmultiplegenomes.RAST.CDS.578) or Paraburkholderia_fungorum_MAG_07__testmultiplegenomes.RAST.CDS.7070 or Paraburkholderia_fungorum_MAG_07__testmultiplegenomes.RAST.CDS.821 or Paraburkholderia_fungorum_MAG_07__testmultiplegenomes.RAST.CDS.9243 or Paraburkholderia_fungorum_MAG_07__testmultiplegenomes.RAST.CDS.8913 or Paraburkholderia_fungorum_MAG_07__testmultiplegenomes.RAST.CDS.7070

151. Gly-Try aminopeptidase, EC 3.4.11.2
   H2O + Gly-Tyr ⇌ Glycine + L-Tyrosine  (cytosol_0)
   Genes: (Paraburkholderia_fungorum_MAG_07__testmultiplegenomes.RAST.CDS.2173 or Paraburkholderia_fungorum_MAG_07__testmultiplegenomes.RAST.CDS.578) or Paraburkholderia_fungorum_MAG_07__testmultiplegenomes.RAST.CDS.7070 or Paraburkholderia_fungorum_MAG_07__testmultiplegenomes.RAST.CDS.821 or Paraburkholderia_fungorum_MAG_07__testmultiplegenomes.RAST.CDS.9243 or Paraburkholderia_fungorum_MAG_07__testmultiplegenomes.RAST.CDS.8913 or Paraburkholderia_fungorum_MAG_07__testmultiplegenomes.RAST.CDS.7070

152. aminopeptidase, EC 3.4.13.18
   H2O + Gly-Gln ⇌ Glycine + L-Glutamine  (cytosol_0)
   Genes: (Paraburkholderia_fungorum_MAG_07__testmultiplegenomes.RAST.CDS.2173 or Paraburkholderia_fungorum_MAG_07__testmultiplegenomes.RAST.CDS.578) or Paraburkholderia_fungorum_MAG_07__testmultiplegenomes.RAST.CDS.7070 or Paraburkholderia_fungorum_MAG_07__testmultiplegenomes.RAST.CDS.821 or Paraburkholderia_fungorum_MAG_07__testmultiplegenomes.RAST.CDS.9243 or Paraburkholderia_fungorum_MAG_07__testmultiplegenomes.RAST.CDS.8913 or Paraburkholderia_fungorum_MAG_07__testmultiplegenomes.RAST.CDS.7070

153. Gly-Cys aminopeptidase, EC 3.4.11.2
   H2O + Gly-Cys ⇌ Glycine + L-Cysteine  (cytosol_0)
   Genes: (Paraburkholderia_fungorum_MAG_07__testmultiplegenomes.RAST.CDS.578 or Paraburkholderia_fungorum_MAG_07__testmultiplegenomes.RAST.CDS.2173) or Paraburkholderia_fungorum_MAG_07__testmultiplegenomes.RAST.CDS.7070 or Paraburkholderia_fungorum_MAG_07__testmultiplegenomes.RAST.CDS.821 or Paraburkholderia_fungorum_MAG_07__testmultiplegenomes.RAST.CDS.9243 or Paraburkholderia_fungorum_MAG_07__testmultiplegenomes.RAST.CDS.8913 or Paraburkholderia_fungorum_MAG_07__testmultiplegenomes.RAST.CDS.7070

154. methionyl aminopeptidase
   H2O + gly-glu-L ⇌ L-Glutamate + Glycine  (cytosol_0)
   Genes: (Paraburkholderia_fungorum_MAG_07__testmultiplegenomes.RAST.CDS.2173 or Paraburkholderia_fungorum_MAG_07__testmultiplegenomes.RAST.CDS.578) or Paraburkholderia_fungorum_MAG_07__testmultiplegenomes.RAST.CDS.7070 or Paraburkholderia_fungorum_MAG_07__testmultiplegenomes.RAST.CDS.821 or Paraburkholderia_fungorum_MAG_07__testmultiplegenomes.RAST.CDS.9243 or Paraburkholderia_fungorum_MAG_07__testmultiplegenomes.RAST.CDS.8913 or Paraburkholderia_fungorum_MAG_07__testmultiplegenomes.RAST.CDS.7070

155. 10-Formyltetrahydrofolate:L-glutamate ligase (ADP-forming), EC 6.3.2.12, 6.3.2.17
   ATP + L-Glutamate + 10-Formyltetrahydrofolate → ADP + Phosphate + H+ + 10-Formyl-THF-L-glutamate  (cytosol_0)
   Genes: (Paraburkholderia_fungorum_MAG_07__testmultiplegenomes.RAST.CDS.2316 or Paraburkholderia_fungorum_MAG_07__testmultiplegenomes.RAST.CDS.4681) and (Paraburkholderia_fungorum_MAG_07__testmultiplegenomes.RAST.CDS.2316 or Paraburkholderia_fungorum_MAG_07__testmultiplegenomes.RAST.CDS.4681)

156. methionyl aminopeptidase
   H2O + ala-L-glu-L ⇌ L-Glutamate + L-Alanine  (cytosol_0)
   Genes: (Paraburkholderia_fungorum_MAG_07__testmultiplegenomes.RAST.CDS.2173 or Paraburkholderia_fungorum_MAG_07__testmultiplegenomes.RAST.CDS.578) or Paraburkholderia_fungorum_MAG_07__testmultiplegenomes.RAST.CDS.7070 or Paraburkholderia_fungorum_MAG_07__testmultiplegenomes.RAST.CDS.821 or Paraburkholderia_fungorum_MAG_07__testmultiplegenomes.RAST.CDS.9243 or Paraburkholderia_fungorum_MAG_07__testmultiplegenomes.RAST.CDS.8913 or Paraburkholderia_fungorum_MAG_07__testmultiplegenomes.RAST.CDS.7070

157. gamma glutamyltranspeptidase family protein, EC 2.3.2.2
   L-Glutamate + H+ + L-3-Cyanoalanine → H2O + CO2 + gamma-Glutamyl-3-aminopropiononitrile  (cytosol_0)
   Genes: Paraburkholderia_fungorum_MAG_07__testmultiplegenomes.RAST.CDS.4647 or Paraburkholderia_fungorum_MAG_07__testmultiplegenomes.RAST.CDS.5091 or Paraburkholderia_fungorum_MAG_07__testmultiplegenomes.RAST.CDS.5563 or Paraburkholderia_fungorum_MAG_07__testmultiplegenomes.RAST.CDS.6391 or Paraburkholderia_fungorum_MAG_07__testmultiplegenomes.RAST.CDS.6618

158. methionyl aminopeptidase
   H2O + ala-L-Thr-L ⇌ L-Alanine + L-Threonine  (cytosol_0)
   Genes: (Paraburkholderia_fungorum_MAG_07__testmultiplegenomes.RAST.CDS.2173 or Paraburkholderia_fungorum_MAG_07__testmultiplegenomes.RAST.CDS.578) or Paraburkholderia_fungorum_MAG_07__testmultiplegenomes.RAST.CDS.7070 or Paraburkholderia_fungorum_MAG_07__testmultiplegenomes.RAST.CDS.821 or Paraburkholderia_fungorum_MAG_07__testmultiplegenomes.RAST.CDS.9243 or Paraburkholderia_fungorum_MAG_07__testmultiplegenomes.RAST.CDS.8913 or Paraburkholderia_fungorum_MAG_07__testmultiplegenomes.RAST.CDS.7070

159. aminopeptidase, EC 3.4.13.18
   H2O + Ala-Gln ⇌ L-Alanine + L-Glutamine  (cytosol_0)
   Genes: (Paraburkholderia_fungorum_MAG_07__testmultiplegenomes.RAST.CDS.578 or Paraburkholderia_fungorum_MAG_07__testmultiplegenomes.RAST.CDS.2173) or Paraburkholderia_fungorum_MAG_07__testmultiplegenomes.RAST.CDS.7070 or Paraburkholderia_fungorum_MAG_07__testmultiplegenomes.RAST.CDS.821 or Paraburkholderia_fungorum_MAG_07__testmultiplegenomes.RAST.CDS.9243 or Paraburkholderia_fungorum_MAG_07__testmultiplegenomes.RAST.CDS.8913 or Paraburkholderia_fungorum_MAG_07__testmultiplegenomes.RAST.CDS.7070

160. aminopeptidase, EC 3.4.13.18
   H2O + ala-L-asp-L ⇌ L-Alanine + L-Aspartate  (cytosol_0)
   Genes: (Paraburkholderia_fungorum_MAG_07__testmultiplegenomes.RAST.CDS.2173 or Paraburkholderia_fungorum_MAG_07__testmultiplegenomes.RAST.CDS.578) or Paraburkholderia_fungorum_MAG_07__testmultiplegenomes.RAST.CDS.7070 or Paraburkholderia_fungorum_MAG_07__testmultiplegenomes.RAST.CDS.821 or Paraburkholderia_fungorum_MAG_07__testmultiplegenomes.RAST.CDS.9243 or Paraburkholderia_fungorum_MAG_07__testmultiplegenomes.RAST.CDS.8913 or Paraburkholderia_fungorum_MAG_07__testmultiplegenomes.RAST.CDS.7070

161. aminopeptidase, EC 3.4.13.18
   H2O + Ala-His ⇌ L-Alanine + L-Histidine  (cytosol_0)
   Genes: (Paraburkholderia_fungorum_MAG_07__testmultiplegenomes.RAST.CDS.2173 or Paraburkholderia_fungorum_MAG_07__testmultiplegenomes.RAST.CDS.578) or Paraburkholderia_fungorum_MAG_07__testmultiplegenomes.RAST.CDS.7070 or Paraburkholderia_fungorum_MAG_07__testmultiplegenomes.RAST.CDS.821 or Paraburkholderia_fungorum_MAG_07__testmultiplegenomes.RAST.CDS.9243 or Paraburkholderia_fungorum_MAG_07__testmultiplegenomes.RAST.CDS.8913 or Paraburkholderia_fungorum_MAG_07__testmultiplegenomes.RAST.CDS.7070

162. methionyl aminopeptidase
   H2O + H+ + met-L-ala-L ⇌ L-Alanine + L-Methionine  (cytosol_0)
   Genes: (Paraburkholderia_fungorum_MAG_07__testmultiplegenomes.RAST.CDS.578 or Paraburkholderia_fungorum_MAG_07__testmultiplegenomes.RAST.CDS.2173) or Paraburkholderia_fungorum_MAG_07__testmultiplegenomes.RAST.CDS.7070 or Paraburkholderia_fungorum_MAG_07__testmultiplegenomes.RAST.CDS.821 or Paraburkholderia_fungorum_MAG_07__testmultiplegenomes.RAST.CDS.9243 or Paraburkholderia_fungorum_MAG_07__testmultiplegenomes.RAST.CDS.8913 or Paraburkholderia_fungorum_MAG_07__testmultiplegenomes.RAST.CDS.7070

163. L methionine thioredoxin disulfide S oxidoreductase L methionine R S oxide forming, EC 1.8.4.14
   H2O + L-Methionine + trdox ⇌ trdrd + L-Methionine (R)-S-oxide  (cytosol_0)
   Genes: Paraburkholderia_fungorum_MAG_07__testmultiplegenomes.RAST.CDS.8227

164. AMP sulfite thioredoxin disulfide oxidoreductaseadenosine 5 phosphosulfate forming, EC 1.8.4.10
   APS + trdrd → AMP + H+ + Sulfite + trdox  (cytosol_0)
   Genes: Paraburkholderia_fungorum_MAG_07__testmultiplegenomes.RAST.CDS.2594

165. phosphoadenylyl-sulfate reductase (glutaredoxin), EC 1.8.4.8
   3-phosphoadenylylsulfate + glutaredoxin (reduced) ⇌ Adenosine 3-5-bisphosphate + H+ + Sulfite + glutaredoxin (oxidized)  (cytosol_0)
   Genes: Paraburkholderia_fungorum_MAG_07__testmultiplegenomes.RAST.CDS.5807

166. ribonucleoside-diphosphate reductase (UDP) (glutaredoxin)
   UDP + glutaredoxin (reduced) ⇌ H2O + dUDP + glutaredoxin (oxidized)  (cytosol_0)
   Genes: Paraburkholderia_fungorum_MAG_07__testmultiplegenomes.RAST.CDS.5807

167. ribonucleoside-diphosphate reductase (GDP) (glutaredoxin)
   GDP + glutaredoxin (reduced) ⇌ H2O + dGDP + glutaredoxin (oxidized)  (cytosol_0)
   Genes: Paraburkholderia_fungorum_MAG_07__testmultiplegenomes.RAST.CDS.5807

168. peptide-methionine:thioredoxin-disulfide S-oxidoreductase, EC 1.8.4.12
   H2O + trdox + Peptide-L-methionine ⇌ trdrd + Peptide-L-methionine (R)-S-oxide  (cytosol_0)
   Genes: Paraburkholderia_fungorum_MAG_07__testmultiplegenomes.RAST.CDS.746 or Paraburkholderia_fungorum_MAG_07__testmultiplegenomes.RAST.CDS.371

169. hydrogen peroxide reductase (thioredoxin), EC 1.11.1.-
   H2O2 + trdrd → 2 H2O + trdox  (cytosol_0)
   Genes: Paraburkholderia_fungorum_MAG_07__testmultiplegenomes.RAST.CDS.8071

170. aminopeptidase, EC 3.4.13.18
   H2O + Gly-Met ⇌ Glycine + L-Methionine  (cytosol_0)
   Genes: (Paraburkholderia_fungorum_MAG_07__testmultiplegenomes.RAST.CDS.578 or Paraburkholderia_fungorum_MAG_07__testmultiplegenomes.RAST.CDS.2173) or Paraburkholderia_fungorum_MAG_07__testmultiplegenomes.RAST.CDS.7070 or Paraburkholderia_fungorum_MAG_07__testmultiplegenomes.RAST.CDS.821 or Paraburkholderia_fungorum_MAG_07__testmultiplegenomes.RAST.CDS.9243 or Paraburkholderia_fungorum_MAG_07__testmultiplegenomes.RAST.CDS.8913 or Paraburkholderia_fungorum_MAG_07__testmultiplegenomes.RAST.CDS.7070

171. Gly-Leu aminopeptidase, EC 3.4.11.2
   H2O + Gly-Leu ⇌ Glycine + L-Leucine  (cytosol_0)
   Genes: (Paraburkholderia_fungorum_MAG_07__testmultiplegenomes.RAST.CDS.2173 or Paraburkholderia_fungorum_MAG_07__testmultiplegenomes.RAST.CDS.578) or Paraburkholderia_fungorum_MAG_07__testmultiplegenomes.RAST.CDS.7070 or Paraburkholderia_fungorum_MAG_07__testmultiplegenomes.RAST.CDS.821 or Paraburkholderia_fungorum_MAG_07__testmultiplegenomes.RAST.CDS.9243 or Paraburkholderia_fungorum_MAG_07__testmultiplegenomes.RAST.CDS.8913 or Paraburkholderia_fungorum_MAG_07__testmultiplegenomes.RAST.CDS.7070